# Cellular respiration > glycolysis > cytosolic glycolysis > fructose-bisphosphate aldolase (FBA)

Organism: Setaria italica
Source: MapMan bin assignment (PLAZA 5.0)

Genes assigned to this bin (3):
- Seita.1G160800
- Seita.4G220100
- Seita.5G419900

Identifier: 2.1.1.2
Parent bin: Cellular respiration > glycolysis > cytosolic glycolysis
